A KEGG organism pathway
Organism: Chrysemys picta (western painted turtle) (Eukaryotes > Animals > Reptiles > Testudines)
Genes are placed on KEGG's reference pathway by orthology. The organism may not use every step.

## Reactions
1D-myo-Inositol 3-phosphate => myo-Inositol. 1D-myo-Inositol 3-phosphate + H2O <=> myo-Inositol + Orthophosphate (R01187, EC 3.1.3.25). Catalysed by myo-inositol-1(or 4)-monophosphatase: IMPA1 (101935384), IMPA2 (101932283).
myo-Inositol + CDP-diacylglycerol => 1-Phosphatidyl-D-myo-inositol. CDP-diacylglycerol + myo-Inositol <=> CMP + 1-Phosphatidyl-D-myo-inositol (R01802, EC 2.7.8.11). Catalysed by CDP-diacylglycerol--inositol 3-phosphatidyltransferase: CDIPT (101938540).
1-Phosphatidyl-D-myo-inositol => 1,2-Diacyl-sn-glycerol + Inositol 1-phosphate. 1-Phosphatidyl-D-myo-inositol + H2O <=> Inositol 1-phosphate + 1,2-Diacyl-sn-glycerol (R03332, EC 3.1.4.11). Catalysed by phosphatidylinositol phospholipase C, gamma-1: PLCG1 (101935550), 101930905; phosphatidylinositol phospholipase C, delta: PLCD1 (101941573), PLCD4 (101944484), PLCD3 (101933267); phosphatidylinositol phospholipase C, beta: PLCB2 (101930785), PLCB3 (101940400), PLCB4 (101931546), PLCB1 (101932753); phosphatidylinositol phospholipase C, gamma-2: PLCG2 (101932685); phosphatidylinositol phospholipase C, epsilon: PLCE1 (101944378); phosphatidylinositol phospholipase C, zeta: PLCZ1 (101931350).
Inositol 1-phosphate => myo-Inositol. Inositol 1-phosphate + H2O <=> myo-Inositol + Orthophosphate (R01185, EC 3.1.3.25). Catalysed by myo-inositol-1(or 4)-monophosphatase: IMPA1, IMPA2.
1,2-Diacyl-sn-glycerol => Phosphatidate. ATP + 1,2-Diacyl-sn-glycerol <=> ADP + Phosphatidate (R02240, EC 2.7.1.107). Catalysed by diacylglycerol kinase (ATP): DGKI (101940928), DGKK (101940221), DGKA (101933664), DGKG (101936224), DGKQ (101950066), DGKE (101946155), DGKH (101943810), DGKB (101939308), 101950294, DGKZ (101932990), DGKD (101932654).
Phosphatidate => CDP-diacylglycerol. CTP + Phosphatidate <=> Diphosphate + CDP-diacylglycerol (R01799, EC 2.7.7.41). Catalysed by phosphatidate cytidylyltransferase: CDS2 (101934849), CDS1 (101951593).
1-Phosphatidyl-D-myo-inositol => 1-Phosphatidyl-1D-myo-inositol 4-phosphate. ATP + 1-Phosphatidyl-D-myo-inositol <=> ADP + 1-Phosphatidyl-1D-myo-inositol 4-phosphate (R03361, EC 2.7.1.67). Catalysed by phosphatidylinositol 4-kinase A: PI4KA (101932464); phosphatidylinositol 4-kinase type 2: PI4K2B (101948984), PI4K2A (101942533); phosphatidylinositol 4-kinase B: PI4KB (101940461).
1-Phosphatidyl-1D-myo-inositol 4-phosphate => 1-Phosphatidyl-D-myo-inositol 4,5-bisphosphate. ATP + 1-Phosphatidyl-1D-myo-inositol 4-phosphate <=> ADP + 1-Phosphatidyl-D-myo-inositol 4,5-bisphosphate (R03469, EC 2.7.1.68). Catalysed by 1-phosphatidylinositol-4-phosphate 5-kinase: PIP5K1C (101933832), PIP5K1B (101941302), PIP5K1A (101941479).
1-Phosphatidyl-D-myo-inositol 4,5-bisphosphate => D-myo-Inositol 1,4,5-trisphosphate + 1,2-Diacyl-sn-glycerol. 1-Phosphatidyl-D-myo-inositol 4,5-bisphosphate + H2O <=> D-myo-Inositol 1,4,5-trisphosphate + 1,2-Diacyl-sn-glycerol (R03435, EC 3.1.4.11). Catalysed by phosphatidylinositol phospholipase C, gamma-1: PLCG1, 101930905; phosphatidylinositol phospholipase C, delta: PLCD1, PLCD4, PLCD3; phosphatidylinositol phospholipase C, beta: PLCB2, PLCB3, PLCB4, PLCB1; phosphatidylinositol phospholipase C, gamma-2: PLCG2; phosphatidylinositol phospholipase C, epsilon: PLCE1; phosphatidylinositol phospholipase C, zeta: PLCZ1.
D-myo-Inositol 1,4,5-trisphosphate => 1D-myo-Inositol 1,4-bisphosphate. D-myo-Inositol 1,4,5-trisphosphate + H2O <=> 1D-myo-Inositol 1,4-bisphosphate + Orthophosphate (R03394, EC 3.1.3.56). Catalysed by inositol polyphosphate 5-phosphatase INPP5A: INPP5A (101940311).
1D-myo-Inositol 1,4-bisphosphate => myo-Inositol 4-phosphate. 1D-myo-Inositol 1,3,4-trisphosphate + H2O <=> D-myo-Inositol 3,4-bisphosphate + Orthophosphate (R03427, EC 3.1.3.57). Catalysed by inositol polyphosphate 1-phosphatase: INPP1 (101953281).
myo-Inositol 4-phosphate => myo-Inositol. myo-Inositol 4-phosphate + H2O <=> myo-Inositol + Orthophosphate (R01186, EC 3.1.3.25). Catalysed by myo-inositol-1(or 4)-monophosphatase: IMPA1, IMPA2.
D-myo-Inositol 1,4,5-trisphosphate => 1D-myo-Inositol 1,3,4,5-tetrakisphosphate. ATP + D-myo-Inositol 1,4,5-trisphosphate <=> ADP + 1D-myo-Inositol 1,3,4,5-tetrakisphosphate (R03433, EC 2.7.1.127). Catalysed by 1D-myo-inositol-triphosphate 3-kinase: ITPKB (101948746), 101942324, ITPKA (101951742).
1D-myo-Inositol 1,3,4,5-tetrakisphosphate => 1D-myo-Inositol 1,3,4-trisphosphate. 1D-myo-Inositol 1,3,4,5-tetrakisphosphate + H2O <=> 1D-myo-Inositol 1,3,4-trisphosphate + Orthophosphate (R03430, EC 3.1.3.56). Catalysed by inositol polyphosphate 5-phosphatase INPP5A: INPP5A.
1D-myo-Inositol 1,3,4-trisphosphate => D-myo-Inositol 3,4-bisphosphate. 1D-myo-Inositol 1,4-bisphosphate + H2O <=> myo-Inositol 4-phosphate + Orthophosphate (R03393, EC 3.1.3.57). Catalysed by inositol polyphosphate 1-phosphatase: INPP1.
1D-myo-Inositol 1,3,4-trisphosphate => 1D-myo-Inositol 1,3,4,6-tetrakisphosphate. ATP + 1D-myo-Inositol 1,3,4-trisphosphate <=> ADP + 1D-myo-Inositol 1,3,4,6-tetrakisphosphate (R03429, EC 2.7.1.159). Catalysed by inositol-1,3,4-trisphosphate 5/6-kinase / inositol-tetrakisphosphate 1-kinase: 101949054, ITPK1 (101948262).
1D-myo-Inositol 1,3,4,6-tetrakisphosphate => 1D-myo-Inositol 1,3,4,5,6-pentakisphosphate. ATP + 1D-myo-Inositol 1,3,4,6-tetrakisphosphate <=> ADP + 1D-myo-Inositol 1,3,4,5,6-pentakisphosphate (R03478, EC 2.7.1.140). Catalysed by inositol-polyphosphate multikinase: IPMK (101949940).
1D-myo-Inositol 1,3,4,5,6-pentakisphosphate => Phytic acid. Phytic acid + ADP <=> 1D-myo-Inositol 1,3,4,5,6-pentakisphosphate + ATP (R05202, EC 2.7.1.158). Catalysed by inositol-pentakisphosphate 2-kinase: IPPK (101954054).
Phytic acid => 1-Diphosinositol pentakisphosphate. ATP + Phytic acid <=> ADP + 1-Diphosinositol pentakisphosphate (R05799, EC 2.7.4.24). Catalysed by inositol-hexakisphosphate/diphosphoinositol-pentakisphosphate 1-kinase: PPIP5K1 (101952432), PPIP5K2 (101946048).
1-Diphosinositol pentakisphosphate => 1D-myo-Inositol 1,5-bis(diphosphate) 2,3,4,6-tetrakisphosphate. ATP + 1-Diphosinositol pentakisphosphate <=> ADP + 1D-myo-Inositol 1,5-bis(diphosphate) 2,3,4,6-tetrakisphosphate (R10548, EC 2.7.4.21). Catalysed by inositol-hexakisphosphate 5-kinase: IP6K3 (101936418), IP6K2 (101932494), IP6K1 (101932911).
Phytic acid => 5-PP-InsP5. ATP + Phytic acid <=> ADP + 5-PP-InsP5 (R09087, EC 2.7.4.21). Catalysed by inositol-hexakisphosphate 5-kinase: IP6K3, IP6K2, IP6K1.
5-PP-InsP5 => 1D-myo-Inositol 1,5-bis(diphosphate) 2,3,4,6-tetrakisphosphate. ATP + 5-PP-InsP5 <=> ADP + 1D-myo-Inositol 1,5-bis(diphosphate) 2,3,4,6-tetrakisphosphate (R08964, EC 2.7.4.24). Catalysed by inositol-hexakisphosphate/diphosphoinositol-pentakisphosphate 1-kinase: PPIP5K1, PPIP5K2.
1D-myo-Inositol 1,3,4-trisphosphate => D-myo-Inositol 1,3-bisphosphate. 1D-myo-Inositol 1,3,4-trisphosphate + H2O <=> D-myo-Inositol 1,3-bisphosphate + Orthophosphate (R10950, EC 3.1.3.66). Catalysed by inositol polyphosphate-4-phosphatase: INPP4B (101948633), INPP4A (101948721).
D-myo-Inositol 1,3-bisphosphate => Inositol 1-phosphate. D-myo-Inositol 1,3-bisphosphate + H2O <=> Inositol 1-phosphate + Orthophosphate (R03330, EC 3.1.3.64). Catalysed by myotubularin: MTM1 (101944474).
1D-myo-Inositol 1,3,4,5-tetrakisphosphate => 1D-myo-Inositol 1,3,4,5,6-pentakisphosphate. ATP + 1D-myo-Inositol 1,3,4,5-tetrakisphosphate <=> ADP + 1D-myo-Inositol 1,3,4,5,6-pentakisphosphate (R10953, EC 2.7.1.151). Catalysed by inositol-polyphosphate multikinase: IPMK.
D-myo-Inositol 1,4,5-trisphosphate => 1D-myo-Inositol 1,4,5,6-tetrakisphosphate. ATP + D-myo-Inositol 1,4,5-trisphosphate <=> ADP + 1D-myo-Inositol 1,4,5,6-tetrakisphosphate (R05800, EC 2.7.1.151). Catalysed by inositol-polyphosphate multikinase: IPMK.
1D-myo-Inositol 1,4,5,6-tetrakisphosphate => 1D-myo-Inositol 1,3,4,5,6-pentakisphosphate. ATP + 1D-myo-Inositol 1,4,5,6-tetrakisphosphate <=> ADP + 1D-myo-Inositol 1,3,4,5,6-pentakisphosphate (R05801, EC 2.7.1.151). Catalysed by inositol-polyphosphate multikinase: IPMK.
1-Phosphatidyl-D-myo-inositol 4,5-bisphosphate => 1-Phosphatidyl-1D-myo-inositol 4-phosphate. 1-Phosphatidyl-D-myo-inositol 4,5-bisphosphate + H2O <=> 1-Phosphatidyl-1D-myo-inositol 4-phosphate + Orthophosphate (R04404, EC 3.1.3.36). Catalysed by inositol polyphosphate 5-phosphatase INPP5B/F: INPP5B (101936637), OCRL (101937608); inositol polyphosphate 5-phosphatase INPP5E: INPP5E (101940841); synaptojanin: SYNJ1 (101945887), SYNJ2 (101946228).
1-Phosphatidyl-1D-myo-inositol 4-phosphate => 1-Phosphatidyl-1D-myo-inositol 3,4-bisphosphate. ATP + 1-Phosphatidyl-1D-myo-inositol 4-phosphate <=> ADP + 1-Phosphatidyl-1D-myo-inositol 3,4-bisphosphate (R05795, EC 2.7.1.154). Catalysed by phosphatidylinositol-4-phosphate 3-kinase: PIK3C2B (101944776), PIK3C2A (101951383), PIK3C2G (101931624); phosphoinositide-3-kinase regulatory subunit alpha/beta/delta: PIK3R1 (101953817), PIK3R2 (101945673), PIK3R3 (101947423).
1-Phosphatidyl-1D-myo-inositol 3,4-bisphosphate => 1-Phosphatidyl-1D-myo-inositol 3-phosphate. D-myo-Inositol 3,4-bisphosphate + H2O <=> 1D-myo-Inositol 3-phosphate + Orthophosphate (R04372, EC 3.1.3.66). Catalysed by inositol polyphosphate-4-phosphatase: INPP4B, INPP4A.
1-Phosphatidyl-1D-myo-inositol 3-phosphate => 1-Phosphatidyl-D-myo-inositol. 1-Phosphatidyl-1D-myo-inositol 3-phosphate + H2O <=> 1-Phosphatidyl-D-myo-inositol + Orthophosphate (R03363, EC 3.1.3.64, 3.1.3.67). Catalysed by myotubularin: MTM1; phosphatidylinositol-3,4,5-trisphosphate 3-phosphatase and dual-specificity protein phosphatase PTEN: PTEN (101934509).
1-Phosphatidyl-D-myo-inositol => 1-Phosphatidyl-1D-myo-inositol 3-phosphate. ATP + 1-Phosphatidyl-D-myo-inositol <=> ADP + 1-Phosphatidyl-1D-myo-inositol 3-phosphate (R03362, EC 2.7.1.137, 2.7.1.154). Catalysed by phosphatidylinositol 3-kinase: PIK3C3 (101944037); phosphatidylinositol-4-phosphate 3-kinase: PIK3C2B, PIK3C2A, PIK3C2G; phosphoinositide-3-kinase regulatory subunit alpha/beta/delta: PIK3R1, PIK3R2, PIK3R3.
1-Phosphatidyl-1D-myo-inositol 3-phosphate => 1-Phosphatidyl-1D-myo-inositol 3,5-bisphosphate. ATP + 1-Phosphatidyl-1D-myo-inositol 3-phosphate <=> ADP + 1-Phosphatidyl-1D-myo-inositol 3,5-bisphosphate (R05802, EC 2.7.1.150). Catalysed by 1-phosphatidylinositol-3-phosphate 5-kinase: PIKFYVE (101941143).
1-Phosphatidyl-1D-myo-inositol 3,5-bisphosphate => 1-Phosphatidyl-1D-myo-inositol 5-phosphate. 1-Phosphatidyl-1D-myo-inositol 3,5-bisphosphate + H2O <=> 1-Phosphatidyl-1D-myo-inositol 5-phosphate + Orthophosphate (R10928, EC 3.1.3.95). Catalysed by myotubularin: MTM1; myotubularin-related protein 1/2: MTMR2 (101930881), MTMR1 (101931312); myotubularin-related protein 3/4: MTMR4 (101951257), MTMR3 (101939749); myotubularin-related protein 6/7/8: MTMR6 (101932567), MTMR8 (101949926), MTMR7 (101948247); myotubularin-related protein 14: MTMR14 (101940028).
1-Phosphatidyl-1D-myo-inositol 5-phosphate => 1-Phosphatidyl-D-myo-inositol 4,5-bisphosphate. ATP + 1-Phosphatidyl-1D-myo-inositol 5-phosphate <=> ADP + 1-Phosphatidyl-D-myo-inositol 4,5-bisphosphate (R05803, EC 2.7.1.149). Catalysed by 1-phosphatidylinositol-5-phosphate 4-kinase: PIP4K2B (101948701), PIP4K2A (101938310), PIP4K2C (101946409).
1-Phosphatidyl-D-myo-inositol 4,5-bisphosphate => Phosphatidylinositol-3,4,5-trisphosphate. ATP + 1-Phosphatidyl-D-myo-inositol 4,5-bisphosphate <=> ADP + Phosphatidylinositol-3,4,5-trisphosphate (R04545, EC 2.7.1.153). Catalysed by phosphatidylinositol-4,5-bisphosphate 3-kinase catalytic subunit alpha/beta/delta: PIK3CA (101935421), PIK3CD (101934126), PIK3CB (101940315); phosphoinositide-3-kinase regulatory subunit alpha/beta/delta: PIK3R1, PIK3R2, PIK3R3.
Phosphatidylinositol-3,4,5-trisphosphate => 1-Phosphatidyl-D-myo-inositol 4,5-bisphosphate. Phosphatidylinositol-3,4,5-trisphosphate + H2O <=> 1-Phosphatidyl-D-myo-inositol 4,5-bisphosphate + Orthophosphate (R04513, EC 3.1.3.67). Catalysed by phosphatidylinositol-3,4,5-trisphosphate 3-phosphatase and dual-specificity protein phosphatase PTEN: PTEN.
1-Phosphatidyl-D-myo-inositol 4,5-bisphosphate => 1-Phosphatidyl-1D-myo-inositol 5-phosphate. 1-Phosphatidyl-D-myo-inositol 4,5-bisphosphate + H2O <=> 1-Phosphatidyl-1D-myo-inositol 5-phosphate + Orthophosphate (R08981, EC 3.1.3.78). Catalysed by phosphatidylinositol-4,5-bisphosphate 4-phosphatase: PIP4P1 (101946066), PIP4P2 (101937348).
Phosphatidylinositol-3,4,5-trisphosphate => 1-Phosphatidyl-1D-myo-inositol 3,4-bisphosphate. Phosphatidylinositol-3,4,5-trisphosphate + H2O <=> 1-Phosphatidyl-1D-myo-inositol 3,4-bisphosphate + Orthophosphate (R09827, EC 3.1.3.36, 3.1.3.86). Catalysed by inositol polyphosphate 5-phosphatase INPP5B/F: INPP5B, OCRL; phosphatidylinositol-3,4,5-trisphosphate 5-phosphatase 1: INPP5D (101950741); phosphatidylinositol-3,4,5-trisphosphate 5-phosphatase 2: 101951468, INPPL1 (101932232); inositol polyphosphate 5-phosphatase INPP5E: INPP5E; synaptojanin: SYNJ1, SYNJ2.
1-Phosphatidyl-1D-myo-inositol 3,4-bisphosphate => 1-Phosphatidyl-1D-myo-inositol 4-phosphate. 1-Phosphatidyl-1D-myo-inositol 3,4-bisphosphate + H2O <=> 1-Phosphatidyl-1D-myo-inositol 4-phosphate + Orthophosphate (R06875, EC 3.1.3.64). Catalysed by myotubularin: MTM1.
1-Phosphatidyl-1D-myo-inositol 4-phosphate => 1,2-Diacyl-sn-glycerol + 1D-myo-Inositol 1,4-bisphosphate. 1-Phosphatidyl-1D-myo-inositol 4-phosphate + H2O <=> 1D-myo-Inositol 1,4-bisphosphate + 1,2-Diacyl-sn-glycerol (R10952, EC 3.1.4.11). Catalysed by phosphatidylinositol phospholipase C, gamma-1: PLCG1, 101930905; phosphatidylinositol phospholipase C, delta: PLCD1, PLCD4, PLCD3; phosphatidylinositol phospholipase C, beta: PLCB2, PLCB3, PLCB4, PLCB1; phosphatidylinositol phospholipase C, gamma-2: PLCG2; phosphatidylinositol phospholipase C, epsilon: PLCE1; phosphatidylinositol phospholipase C, zeta: PLCZ1.
1-Phosphatidyl-1D-myo-inositol 4-phosphate => 1-Phosphatidyl-D-myo-inositol. 1-Phosphatidyl-1D-myo-inositol 4-phosphate + H2O <=> 1-Phosphatidyl-D-myo-inositol + Orthophosphate (R11680, EC 3.1.3.-). Catalysed by phosphatidylinositol 4-phosphatase: SACM1L (101935477); phosphatidylinositol 4-phosphatase: INPP5F (101932015).
1-Phosphatidyl-D-myo-inositol => 1-Phosphatidyl-1D-myo-inositol 5-phosphate. ATP + 1-Phosphatidyl-D-myo-inositol <=> ADP + 1-Phosphatidyl-1D-myo-inositol 5-phosphate (R10951, EC 2.7.1.150). Catalysed by 1-phosphatidylinositol-3-phosphate 5-kinase: PIKFYVE.

## Other genes on the map
BPNT2 (101946952): Golgi-resident adenosine 3',5'-bisphosphate 3'-phosphatase [K15759; EC 3.1.3.7]
ITPR1 (101945436): inositol 1,4,5-trisphosphate receptor type 1 isoform X3 [K04958]
ITPR2 (101931123): LOW QUALITY PROTEIN: inositol 1,4,5-trisphosphate receptor type 2 [K04959]
ITPR3 (101935702): LOW QUALITY PROTEIN: inositol 1,4,5-trisphosphate receptor type 3 [K04960]
PRKCA (101949360): protein kinase C alpha type isoform X1 [K02677; EC 2.7.11.13]
PRKCB (101951581): protein kinase C beta type isoform X1 [K19662; EC 2.7.11.13]
PRKCG (101937053): LOW QUALITY PROTEIN: protein kinase C gamma type [K19663; EC 2.7.11.13]
CALM2 (101951852): calmodulin-2 [K02183]
101937671: calmodulin-1 [K02183]
CALML3 (101942525): calmodulin isoform X1 [K02183]
CALML6 (101952671): calmodulin-like protein 6 isoform X1 [K02183]
CALML4 (101947874): calmodulin-like protein 4 isoform X1 [K02183]
CALM3 (101938950): calmodulin-3 [K02183]
CALM1 (101936416): calmodulin-1 [K02183]

## Compounds on the reference map, across all species
Calcium cation; myo-Inositol; CDP-diacylglycerol; Phosphatidate; 1,2-Diacyl-sn-glycerol; Inositol 1-phosphate; 1-Phosphatidyl-D-myo-inositol; Phytic acid; 1D-myo-Inositol 1,4-bisphosphate; 1D-myo-Inositol 1,3,4-trisphosphate; D-myo-Inositol 1,4,5-trisphosphate; 1D-myo-Inositol 1,3,4,5-tetrakisphosphate; 1-Phosphatidyl-1D-myo-inositol 4-phosphate; 1D-myo-Inositol 1,3,4,5,6-pentakisphosphate; myo-Inositol 4-phosphate; 1D-myo-Inositol 3-phosphate; D-myo-Inositol 1,3-bisphosphate; D-myo-Inositol 3,4-bisphosphate; 1D-myo-Inositol 1,3,4,6-tetrakisphosphate; 1-Phosphatidyl-1D-myo-inositol 3-phosphate; 1-Phosphatidyl-D-myo-inositol 4,5-bisphosphate; Phosphatidylinositol-3,4,5-trisphosphate; 1-Diphosinositol pentakisphosphate; 5-PP-InsP5; 1-Phosphatidyl-1D-myo-inositol 3,4-bisphosphate; 1D-myo-Inositol 1,4,5,6-tetrakisphosphate; 1-Phosphatidyl-1D-myo-inositol 3,5-bisphosphate; 1-Phosphatidyl-1D-myo-inositol 5-phosphate; 1D-myo-Inositol 1,5-bis(diphosphate) 2,3,4,6-tetrakisphosphate

The pathway described above: Phosphatidylinositol signaling system - Chrysemys picta (western painted turtle)
KEGG pathway cpic04070
Class: Environmental Information Processing > Signal transduction

## Related pathways
Calcium signaling pathway; Endocytosis; Focal adhesion
